Phosphonate and phosphinate metabolism - Vibrio tarriae
KEGG pathway vti00440
Organism: Vibrio tarriae (Prokaryotes > Bacteria > other Gammaproteobacteria > Vibrio)
The steps and any description are KEGG's general ones. This genome's genes are matched to them by orthology.
Class: Metabolism > Metabolism of other amino acids

Natural products containing carbon-phosphorous bonds, so-called C-P compounds, are derivatives of phosphonate and phosphinate with substitution of alkyl group for hydrogen of phosphorus-hydrogen bonds. C-P compounds have been found in many organisms, but only protists and bacteria, mostly Actinobacteria, have biosynthetic capacity. A common reaction in the biosynthetic pathway is C-P bond forming reaction from phosphoenolpyruvate (PEP) to phosphonopyruvate (PnPy) catalyzed by PEP phosphomutase. 2-Aminoethylphosphonate (AEP) is the most abundant C-P compound in the natural world. AEP derivatives include phosphonoprotein, phosphonoglycan, and phosphonolipid. Other known C-P compounds are bioactive substances used in medicine (antibiotics) and agriculture (herbicide) such as fosfomycin, FR-33289, rhizocticin, and bialaphos.

Reactions:
Phosphonoacetaldehyde => Acetaldehyde. Phosphonoacetaldehyde + H2O <=> Acetaldehyde + Orthophosphate (R00747, EC 3.11.1.1). Catalysed by phosphonoacetaldehyde hydrolase: CEQ48_00210.
2-Aminoethylphosphonate => Phosphonoacetaldehyde. 2-Aminoethylphosphonate + Pyruvate <=> Phosphonoacetaldehyde + L-Alanine (R04152, EC 2.6.1.37). Catalysed by 2-aminoethylphosphonate-pyruvate transaminase: phnW (CEQ48_00200).

Compounds on the reference map, across all species:
Pyruvate; Acetate; Glycine; Formate; Phosphoenolpyruvate; Acetaldehyde; D-Ribose 5-phosphate; D-Ribose 1,5-bisphosphate; Methane; 3-Phosphonopyruvate; Phosphonoacetaldehyde; 2-Aminoethylphosphonate; L-Phosphinothricin; 2-Amino-3-phosphonopropanoate; CMP-2-aminoethylphosphonate; CMP-N-trimethyl-2-aminoethylphosphonate; Diacylglyceryl-2-aminoethylphosphonate; Diacylglyceryl-N-trimethyl-2-aminoethylphosphonate; Lipophosphonoglycan; (2-Amino-1-hydroxyethyl)phosphonate; N-Monomethyl-2-aminoethylphosphonate; N-Dimethyl-2-aminoethylphosphonate; Ceramide 2-aminoethylphosphonate; Phosphonoacetate; Ciliatocholate; 1-Carboxyvinyl carboxyphosphonate; 3-(Hydrohydroxyphosphoryl)pyruvate; 2-Hydroxyethylphosphonate; Hydroxymethylphosphonate; Phosphonoformate; Bialaphos; N-Trimethyl-2-aminoethylphosphonate; Rhizocticin B; 2-Oxo-4-phosphonobutanoate; FR 900098; Formylphosphonate; Rhizocticin A; Phosphonoformyl-CMP; 2-Phosphinomethylmalate; Deamino-alpha-keto-demethylphosphinothricin; N-Acetyldemethylphosphinothricin; N-Acetyldemethylphosphinothricin tripeptide; N-Acetylbialaphos; N-Acetylphosphinothricin; Rhizocticin C; Rhizocticin D; Demethylphosphinothricin; Methylphosphonate; alpha-D-Ribose 1-methylphosphonate 5-triphosphate; alpha-D-Ribose 1-methylphosphonate 5-phosphate; alpha-D-Ribose 1,2-cyclic phosphate 5-phosphate; D-Ribose 2,5-bisphosphate; 3-Phosphinomethylmalate; 2-Acetamidoethylphosphonate; N-Ethylacetamide; (R)-2-(Phosphonomethyl)malate

Related pathways:
Glycolysis / Gluconeogenesis; Pentose phosphate pathway; Glycine, serine and threonine metabolism
